MapMan bin: Cell wall organisation > pectin > rhamnogalacturonan I > modification and degradation
Species: Prasinoderma coloniale
Database: MapMan bin assignment (PLAZA 5.0)
Identifier: 21.3.2.2
Parent bin: Cell wall organisation > pectin > rhamnogalacturonan I
Child terms with annotated genes: Cell wall organisation > pectin > rhamnogalacturonan I > modification and degradation > alpha-L-arabinofuranosidase activities (1)

Cell wall organisation > pectin > rhamnogalacturonan I > modification and degradation > alpha-L-arabinofuranosidase activities (1):
- PRCOL_00002141
